A KEGG organism pathway
Organism: Mycoplasmopsis phocirhinis (Prokaryotes > Bacteria > Mycoplasmatota > Mycoplasmopsis)
Genes are placed on KEGG's reference pathway by orthology. The organism may not use every step.
Only part of this genome's gene assignments is listed here.

Reactions
- 3-Phospho-D-glyceroyl phosphate => D-Glyceraldehyde 3-phosphate. D-Glyceraldehyde 3-phosphate + Orthophosphate + NAD+ <=> 3-Phospho-D-glyceroyl phosphate + NADH + H+ (R01061, EC 1.2.1.12). Catalysed by glyceraldehyde 3-phosphate dehydrogenase (phosphorylating): gap (EG856_02110).
- D-Glyceraldehyde 3-phosphate <=> Glycerone phosphate (R01015, EC 5.3.1.1). Catalysed by triosephosphate isomerase (TIM): EG856_01185.
- D-Glyceraldehyde 3-phosphate + Glycerone phosphate => D-Fructose 1,6-bisphosphate. D-Fructose 1,6-bisphosphate <=> Glycerone phosphate + D-Glyceraldehyde 3-phosphate (R01068, EC 4.1.2.13). Catalysed by fructose-bisphosphate aldolase, class II: fba (EG856_02570).
- D-Erythrose 4-phosphate + Glycerone phosphate => Sedoheptulose 1,7-bisphosphate. Sedoheptulose 1,7-bisphosphate <=> Glycerone phosphate + D-Erythrose 4-phosphate (R01829, EC 4.1.2.13). Catalysed by fructose-bisphosphate aldolase, class II: fba.

Name of this pathway: Carbon fixation in photosynthetic organisms - Mycoplasmopsis phocirhinis
KEGG pathway mphi00710
Class: Metabolism > Energy metabolism
